Thiamine diphosphate biosynthesis in Lentibacillus halodurans

Class: Cofactor biosynthesis. Proteins placed by automatic annotation (unreviewed entries).

Sub-pathway: 4-methyl-5-(2-phosphoethyl)-thiazole from 5-(2-hydroxyethyl)-4-methylthiazole
Step 1 of 1: hydroxyethylthiazole kinase (EC 2.7.1.50). Genes: thiM (SAMN04488072_106161, A0A1I0Y303)
  5-(2-hydroxyethyl)-4-methylthiazole + ATP = 4-methyl-5-(2-phosphooxyethyl)-thiazole + ADP + H(+) [RHEA:24212]

Sub-pathway: thiamine phosphate from 4-amino-2-methyl-5-diphosphomethylpyrimidine and 4-methyl-5-(2-phosphoethyl)-thiazole
Step 1 of 1: thiamine phosphate synthase (EC 2.5.1.3). Genes: thiE (SAMN04488072_106162, A0A1I0Y1W7)
  2-(2-carboxy-4-methylthiazol-5-yl)ethyl phosphate + 4-amino-2-methyl-5-(diphosphooxymethyl)pyrimidine + 2 H(+) = thiamine phosphate + CO2 + diphosphate [RHEA:47848]
  4-methyl-5-(2-phosphooxyethyl)-thiazole + 4-amino-2-methyl-5-(diphosphooxymethyl)pyrimidine + H(+) = thiamine phosphate + diphosphate [RHEA:22328]
  2-[(2R,5Z)-2-carboxy-4-methylthiazol-5(2H)-ylidene]ethyl phosphate + 4-amino-2-methyl-5-(diphosphooxymethyl)pyrimidine + 2 H(+) = thiamine phosphate + CO2 + diphosphate [RHEA:47844]

Sub-pathway: thiamine diphosphate from thiamine phosphate
Step 1 of 1: thiamine-phosphate kinase (EC 2.7.4.16). Genes: thiL (SAMN04488072_1224, A0A1I1AKN0)
  thiamine phosphate + ATP = thiamine diphosphate + ADP [RHEA:15913]

Not placed at a step:
Member: glycine oxidase (EC 1.4.3.19). Genes: SAMN04488072_111127 (A0A1I0ZLH9)
  glycine + O2 + H2O = glyoxylate + H2O2 + NH4(+) [RHEA:11532]
Member: tRNA uracil 4-sulfurtransferase (EC 2.8.1.4). Genes: thiI (SAMN04488072_111114, A0A1I0ZLT3)
  [ThiI sulfur-carrier protein]-S-sulfanyl-L-cysteine + a uridine in tRNA + 2 reduced [2Fe-2S]-[ferredoxin] + ATP + H(+) = [ThiI sulfur-carrier protein]-L-cysteine + a 4-thiouridine in tRNA + 2 oxidized [2Fe-2S]-[ferredoxin] + AMP + diphosphate [RHEA:24176]
  [ThiS sulfur-carrier protein]-C-terminal Gly-Gly-AMP + S-sulfanyl-L-cysteinyl-[cysteine desulfurase] + AH2 = [ThiS sulfur-carrier protein]-C-terminal-Gly-aminoethanethioate + L-cysteinyl-[cysteine desulfurase] + A + AMP + 2 H(+) [RHEA:43340]
Member: thiazole synthase (EC 2.8.1.10). Genes: thiG (SAMN04488072_111129, A0A1I0ZIK9)
  [ThiS sulfur-carrier protein]-C-terminal-Gly-aminoethanethioate + 2-iminoacetate + 1-deoxy-D-xylulose 5-phosphate = [ThiS sulfur-carrier protein]-C-terminal Gly-Gly + 2-[(2R,5Z)-2-carboxy-4-methylthiazol-5(2H)-ylidene]ethyl phosphate + 2 H2O + H(+) [RHEA:26297]
Member: aminopyrimidine aminohydrolase (EC 3.5.99.2). Genes: SAMN04488072_106159 (A0A1I0Y2X2)
  4-amino-5-aminomethyl-2-methylpyrimidine + H2O = 4-amino-5-hydroxymethyl-2-methylpyrimidine + NH4(+) [RHEA:31799]
  thiamine + H2O = 5-(2-hydroxyethyl)-4-methylthiazole + 4-amino-5-hydroxymethyl-2-methylpyrimidine + H(+) [RHEA:17509]
